L-phenylalanine degradation in Sphingopyxis flava

Class: Amino-acid degradation. Proteins placed by automatic annotation (unreviewed entries).

Sub-pathway: acetoacetate and fumarate from L-phenylalanine
Step 1 of 6: phenylalanine 4-monooxygenase (EC 1.14.16.1). Genes: SAMN06295937_1010135 (A0A1T5CKF5), SAMN06295937_102815 (A0A1T5F3H3)
  (6R)-L-erythro-5,6,7,8-tetrahydrobiopterin + L-phenylalanine + O2 = (4aS,6R)-4a-hydroxy-L-erythro-5,6,7,8-tetrahydrobiopterin + L-tyrosine [RHEA:20273]

Not placed at a step:
Other members. Genes: SAMN06295937_101718 (A0A1T5DWZ5)
